# Protein biosynthesis > translation termination

Organism: Oryza sativa ssp. indica
Source: MapMan bin assignment (PLAZA 5.0)

Protein biosynthesis > translation termination > ribosome recycling factor (RLI/ABCE) (2):
OsR498G0203421800.01 OsR498G1120321500.01

Identifier: 17.6
Parent bin: Protein biosynthesis
Child terms with annotated genes: Protein biosynthesis > translation termination > ribosome recycling factor (RLI/ABCE) (2)
